L-isoleucine biosynthesis in Stackebrandtia nassauensis DSM 44728

Class: Amino-acid biosynthesis. Proteins placed by automatic annotation (unreviewed entries).

Sub-pathway: 2-oxobutanoate from pyruvate
Step 1 of 3: (R)-citramalate synthase (EC 2.3.3.21). Genes: Snas_1967 (D3PZI9)
  pyruvate + acetyl-CoA + H2O = (3R)-citramalate + CoA + H(+) [RHEA:19045]

Sub-pathway: L-isoleucine from 2-oxobutanoate
Step 1 of 4: acetolactate synthase (EC 2.2.1.6). Genes: Snas_4355 (D3Q3T5), Snas_4356 (D3Q3T6)
  2 pyruvate + H(+) = (2S)-2-acetolactate + CO2 [RHEA:25249]
Step 2 of 4: ketol-acid reductoisomerase (NADP(+)) (EC 1.1.1.86); ketol-acid reductoisomerase [NAD(P)(+)] (EC 1.1.1.383). Genes: ilvC (Snas_4354, D3Q3T4)
  (2R)-2,3-dihydroxy-3-methylbutanoate + NADP(+) = (2S)-2-acetolactate + NADPH + H(+) [RHEA:22068]
  (2R,3R)-2,3-dihydroxy-3-methylpentanoate + NADP(+) = (S)-2-ethyl-2-hydroxy-3-oxobutanoate + NADPH + H(+) [RHEA:13493]
Step 3 of 4: dihydroxy-acid dehydratase (EC 4.2.1.9). Genes: ilvD (Snas_4359, D3Q3T9)
  (2R,3R)-2,3-dihydroxy-3-methylpentanoate = (S)-3-methyl-2-oxopentanoate + H2O [RHEA:27694]
  (2R)-2,3-dihydroxy-3-methylbutanoate = 3-methyl-2-oxobutanoate + H2O [RHEA:24809]
Step 4 of 4: branched-chain-amino-acid transaminase (EC 2.6.1.42). Genes: Snas_4288 (D3Q2K4)
  L-valine + 2-oxoglutarate = 3-methyl-2-oxobutanoate + L-glutamate [RHEA:24813]
  L-leucine + 2-oxoglutarate = 4-methyl-2-oxopentanoate + L-glutamate [RHEA:18321]
  L-isoleucine + 2-oxoglutarate = (S)-3-methyl-2-oxopentanoate + L-glutamate [RHEA:24801]
